Organism: Rhodoferax fermentans. Proteins placed by automatic annotation (unreviewed entries).

Sub-pathway: formate from pyruvate
Step 1 of 1: formate C-acetyltransferase (EC 2.3.1.54). Genes: RF819_13475 (A0A1T1AU28), RF819_18350 (A0A1T1AWS0)
  formate + acetyl-CoA = pyruvate + CoA [RHEA:11844]

Pathway: pyruvate fermentation (fermentation) in Rhodoferax fermentans.
